A KEGG organism pathway
Organism: Emydura macquarii macquarii (eastern short-necked turtle) (Eukaryotes > Animals > Reptiles > Testudines)
Genes are placed on KEGG's reference pathway by orthology. The organism may not use every step.
Only part of this genome's gene assignments is listed here.

## Interactions and regulation (reference wiring, genes placed by orthology)
- Erastin inhibits SLC3A2.
- Sorafenib (USAN/INN) inhibits SLC3A2.
- L-Glutamate inhibits SLC3A2.
- Sulfasalazine (USP/INN) inhibits SLC3A2.
- Fe3+ binds TF.
- TF binds TFRC.
- TFRC binds TF.
- VDAC2/VDAC3 indirectly activates Hydroxyl radical/Hydrogen peroxide.
- CYBB indirectly activates Hydroxyl radical/Hydrogen peroxide.

## Genes
- HMOX1 (137160679): heme oxygenase 1 [K00510; EC 1.14.14.18]
- ACSL5 (137146094): long-chain-fatty-acid---CoA ligase [K01897; EC 6.2.1.3]
- ACSL3 (137147144): long-chain-fatty-acid---CoA ligase [K01897; EC 6.2.1.3]
- ACSL4 (137153146): long-chain-fatty-acid---CoA ligase [K01897; EC 6.2.1.3]
- ACSL1 (137155412): long-chain-fatty-acid---CoA ligase [K01897; EC 6.2.1.3]
- ACSL6 (137165931): long-chain-fatty-acid---CoA ligase [K01897; EC 6.2.1.3]
- TP53 (137157967): tumor protein p53 [K04451]
- PRNP (137151575): prion protein [K05634]
- TFRC (137161680): transferrin receptor [K06503]
- SLC3A2 (137150260): solute carrier family 3, member 2 [K06519]
- ATG7 (137150076): ubiquitin-like modifier-activating enzyme ATG7 [K08337]
- ATG5 (137152055): autophagy-related protein 5 [K08339]
- NCOA4 (137155995): nuclear receptor coactivator 4 [K09289]
- STEAP3 (137153792): metalloreductase STEAP3 [K10142; EC 1.16.1.-]
- GCLC (137164599): glutamate---cysteine ligase catalytic subunit [K11204; EC 6.3.2.2]
- GCLM (137146859): glutamate---cysteine ligase regulatory subunit [K11205]
- LPCAT3 (137151616): lysophospholipid acyltransferase 5 [K13515; EC 2.3.1.23, 2.3.1.-]
- CP (137156957): ceruloplasmin [K13624; EC 1.16.3.1]
- SLC40A1 (137153557): solute carrier family 40 (iron-regulated transporter), member 1 [K14685]
- 137162168: solute carrier family 40 (iron-regulated transporter), member 1 [K14685]
- SLC39A8 (137156674): solute carrier family 39 (zinc transporter), member 8 [K14714]
- TF (137147034): transferrin [K14736]
- VDAC2 (137147390): voltage-dependent anion channel protein 2 [K15040]
- VDAC3 (137151253): voltage-dependent anion channel protein 3 [K15041]
- CYBB (137151079): NADPH oxidase 2 [K21421; EC 1.-.-.-]
- GSS (137157226): glutathione synthase [K21456; EC 6.3.2.3]

Name of this pathway: Ferroptosis - Emydura macquarii macquarii (eastern short-necked turtle)
KEGG pathway emq04216
Class: Cellular Processes > Cell growth and death
